D-alanine biosynthesis in Flavobacterium arcticum

Class: Amino-acid biosynthesis. Proteins placed by automatic annotation (unreviewed entries).

Sub-pathway: D-alanine from L-alanine
Step 1 of 1: alanine racemase (EC 5.1.1.1). Genes: DVK85_04915 (A0A345HAJ5)
  L-alanine = D-alanine [RHEA:20249]
